D-ribose degradation in Halalkalibacter akibai JCM 9157

Class: Carbohydrate metabolism. Proteins placed by automatic annotation (unreviewed entries).

Sub-pathway: D-ribose 5-phosphate from beta-D-ribopyranose
Step 2 of 2: ribokinase (EC 2.7.1.15). Genes: rbsK (JCM9157_4681, W4R1I6)
  D-ribose + ATP = D-ribose 5-phosphate + ADP + H(+) [RHEA:13697]
